Citrate cycle (TCA cycle) - Syntrophus aciditrophicus
KEGG pathway sat00020
Organism: Syntrophus aciditrophicus (Prokaryotes > Bacteria > Thermodesulfobacteriota > Syntrophus)
Genes are placed on KEGG's reference pathway by orthology. The organism may not use every step.
Class: Metabolism > Carbohydrate metabolism

The citrate cycle (TCA cycle, Krebs cycle) is an important aerobic pathway for the final steps of the oxidation of carbohydrates and fatty acids. The cycle starts with acetyl-CoA, the activated form of acetate, derived from glycolysis and pyruvate oxidation for carbohydrates and from beta oxidation of fatty acids. The two-carbon acetyl group in acetyl-CoA is transferred to the four-carbon compound of oxaloacetate to form the six-carbon compound of citrate. In a series of reactions two carbons in citrate are oxidized to CO2 and the reaction pathway supplies NADH for use in the oxidative phosphorylation and other metabolic processes. The pathway also supplies important precursor metabolites including 2-oxoglutarate. At the end of the cycle the remaining four-carbon part is transformed back to oxaloacetate. According to the genome sequence data, many organisms seem to lack genes for the full cycle, but contain genes for specific segments.

Citrate cycle, first carbon oxidation, oxaloacetate => 2-oxoglutarate (module M00010, complete in this genome):
1) Oxaloacetate + Acetyl-CoA <=> Citrate. Citrate + CoA <=> Acetyl-CoA + H2O + Oxaloacetate (R00351, EC 2.3.3.3). Catalysed by citrate (Re)-synthase: SYN_02536.
2) Citrate <=> Isocitrate. Citrate <=> cis-Aconitate + H2O (R01325, EC 4.2.1.3). Catalysed by aconitate hydratase: SYN_01409. Then: Isocitrate <=> cis-Aconitate + H2O (R01900, EC 4.2.1.3). Catalysed by aconitate hydratase: SYN_01409. Alternatively: Citrate <=> Isocitrate (R01324, EC 4.2.1.3). Catalysed by aconitate hydratase: SYN_01409.
3) Isocitrate => 2-Oxoglutarate. Isocitrate + NADP+ <=> Oxalosuccinate + NADPH + H+ (R01899, EC 1.1.1.42). Catalysed by isocitrate dehydrogenase: SYN_01410. Then: Oxalosuccinate <=> 2-Oxoglutarate + CO2 (R00268, EC 1.1.1.42). Catalysed by isocitrate dehydrogenase: SYN_01410. Alternatively: Isocitrate + NADP+ <=> 2-Oxoglutarate + CO2 + NADPH + H+ (R00267, EC 1.1.1.42). Catalysed by isocitrate dehydrogenase: SYN_01410.

Citrate cycle (TCA cycle, Krebs cycle) (module M00009, partly present):
1) Acetyl-CoA + Oxaloacetate <=> Citrate. Reaction R00351 (SYN_02536), as in step 1 of module M00010.
2) Citrate <=> Isocitrate. Reaction R01325 (SYN_01409), as in step 2 of module M00010. Then: Reaction R01900 (SYN_01409), as in step 2 of module M00010. Alternatively: Reaction R01324 (SYN_01409), as in step 2 of module M00010.
3) Isocitrate => 2-Oxoglutarate. Reaction R01899 (SYN_01410), as in step 3 of module M00010. Then: Reaction R00268 (SYN_01410), as in step 3 of module M00010. Alternatively: Reaction R00267 (SYN_01410), as in step 3 of module M00010.
4) 2-Oxoglutarate + Enzyme N6-(lipoyl)lysine => [Dihydrolipoyllysine-residue succinyltransferase] S-succinyldihydrolipoyllysine. Reaction R00621 then R03316 or R01700. No gene is listed for this step.
5) [Dihydrolipoyllysine-residue succinyltransferase] S-succinyldihydrolipoyllysine <=> Succinyl-CoA + Enzyme N6-(dihydrolipoyl)lysine. Reaction R02570. No gene is listed for this step.
6) Enzyme N6-(dihydrolipoyl)lysine <=> Enzyme N6-(lipoyl)lysine. Reaction R07618. No gene is listed for this step.
* Alternative to steps 4-5: 2-Oxoglutarate <=> Succinyl-CoA. 2 Reduced ferredoxin + Succinyl-CoA + CO2 + 2 H+ <=> 2 Oxidized ferredoxin + 2-Oxoglutarate + CoA (R01197, EC 1.2.7.11, 1.2.7.3). Catalysed by 2-oxoglutarate/2-oxoacid ferredoxin oxidoreductase subunit alpha: SYN_02498, SYN_03162; 2-oxoglutarate/2-oxoacid ferredoxin oxidoreductase subunit beta: SYN_02499, SYN_03163; 2-oxoglutarate ferredoxin oxidoreductase subunit delta: SYN_02497; 2-oxoglutarate ferredoxin oxidoreductase subunit gamma: SYN_02500.
7) Succinyl-CoA <=> Succinate. ATP + Succinate + CoA <=> ADP + Orthophosphate + Succinyl-CoA (R00405, EC 6.2.1.5). Catalysed by succinyl-CoA synthetase alpha subunit: SYN_00001, SYN_02502; succinyl-CoA synthetase beta subunit: SYN_02501, SYN_03227.
8) Succinate <=> Fumarate. Reaction R02164. No gene is listed for this step.
9) Fumarate <=> (S)-Malate. (S)-Malate <=> Fumarate + H2O (R01082, EC 4.2.1.2). Catalysed by fumarate hydratase subunit alpha: SYN_00159; fumarate hydratase subunit beta: SYN_00158.
10) (S)-Malate => Oxaloacetate. Reaction R00342 or R00361. No gene is listed for this step.

Further reactions:
* Pyruvate <=> Acetyl-CoA. 2 Reduced ferredoxin + Acetyl-CoA + CO2 + 2 H+ <=> 2 Oxidized ferredoxin + Pyruvate + CoA (R01196, EC 1.2.7.1, 1.2.7.11). Catalysed by pyruvate ferredoxin oxidoreductase alpha subunit: SYN_00155, SYN_00692; pyruvate ferredoxin oxidoreductase beta subunit: SYN_00154, SYN_00691; pyruvate ferredoxin oxidoreductase delta subunit: SYN_00156, SYN_00694; pyruvate ferredoxin oxidoreductase gamma subunit: SYN_00157, SYN_00693; 2-oxoglutarate/2-oxoacid ferredoxin oxidoreductase subunit alpha: SYN_02498, SYN_03162; 2-oxoglutarate/2-oxoacid ferredoxin oxidoreductase subunit beta: SYN_02499, SYN_03163; pyruvate-ferredoxin/flavodoxin oxidoreductase: SYN_02201.
* Oxaloacetate => Phosphoenolpyruvate. ATP + Oxaloacetate <=> ADP + Phosphoenolpyruvate + CO2 (R00341, EC 4.1.1.49). Catalysed by phosphoenolpyruvate carboxykinase (ATP): SYN_02086.
* Pyruvate => Oxaloacetate. ATP + Pyruvate + HCO3- <=> ADP + Orthophosphate + Oxaloacetate (R00344, EC 6.4.1.1). Catalysed by pyruvate carboxylase: SYN_01040; pyruvate carboxylase subunit A: SYN_01041.

Compounds on the reference map, across all species:
Pyruvate; Acetyl-CoA; 2-Oxoglutarate; Oxaloacetate; Succinate; Thiamin diphosphate; Phosphoenolpyruvate; Succinyl-CoA; Fumarate; (S)-Malate; Citrate; Isocitrate; cis-Aconitate; 2-(alpha-Hydroxyethyl)thiamine diphosphate; Oxalosuccinate; 3-Carboxy-1-hydroxypropyl-ThPP; Enzyme N6-(lipoyl)lysine; Enzyme N6-(dihydrolipoyl)lysine; [Dihydrolipoyllysine-residue succinyltransferase] S-succinyldihydrolipoyllysine; [Dihydrolipoyllysine-residue acetyltransferase] S-acetyldihydrolipoyllysine

Modules complete in this genome:
* Citrate cycle, first carbon oxidation, oxaloacetate => 2-oxoglutarate (M00010)
* Gluconeogenesis, oxaloacetate => fructose-6P (M00003)
* Pyruvate oxidation, pyruvate => acetyl-CoA (M00307)

Related pathways:
* Glycolysis / Gluconeogenesis; Ascorbate and aldarate metabolism; Fatty acid biosynthesis; Fatty acid degradation; Oxidative phosphorylation; Arginine biosynthesis; Alanine, aspartate and glutamate metabolism; Valine, leucine and isoleucine degradation; Tyrosine metabolism; D-Amino acid metabolism; Glyoxylate and dicarboxylate metabolism
